Oxidoreductases: acting on the CH-NH group of donors (EC 1.5) in the metabolic network seed_Seed198094_1 of Bacillus anthracis

- L-Proline:NADP+ 5-oxidoreductase (rxn00931): L-proline + NADP(+) <=> (S)-1-pyrroline-5-carboxylate + NADPH + 2 H(+) [cytoplasm]. Genes: peg.2892 or peg.188 or peg.2755 or peg.4018 or peg.4204. EC 1.5.1.2
- L-Proline:NAD+ 5-oxidoreductase (rxn00929): L-proline + NAD(+) <=> NADH + (S)-1-pyrroline-5-carboxylate + 2 H(+) [cytoplasm]. Genes: peg.2892 or peg.188 or peg.2755 or peg.4018. EC 1.5.1.2
- 5-methyltetrahydrofolate:NAD+ oxidoreductase (rxn04954): NADH + (6R)-5,10-methylene-5,6,7,8-tetrahydrofolate + H(+) <=> (6S)-5-methyl-5,6,7,8-tetrahydrofolate + NAD(+) [cytoplasm]. Genes: peg.4132. EC 1.5.1.54
- 5-methyltetrahydrofolate:NADP+ oxidoreductase (rxn00910): (6R)-5,10-methylene-5,6,7,8-tetrahydrofolate + NADPH + H(+) <=> (6S)-5-methyl-5,6,7,8-tetrahydrofolate + NADP(+) [cytoplasm]. Genes: peg.4132. EC 1.5.1.53, 1.5.1.20
- trans-4-Hydroxy-L-proline:(acceptor) oxidoreductase (rxn02359): FADH2 + 3 H(+) + (3R,5S)-1-pyrroline-3-hydroxy-5-carboxylate <=> FAD + trans-4-hydroxy-L-proline [cytoplasm]. Genes: peg.4860. EC 1.5.-.-
- 5,6,7,8-tetrahydrobiopterin:NAD+ oxidoreductase (rxn01313): NADH + H(+) + (6R)-L-erythro-6,7-dihydrobiopterin <=> (6R)-L-erythro-5,6,7,8-tetrahydrobiopterin + NAD(+) [cytoplasm]. Genes: peg.3094. EC 1.5.1.34
- 5,6,7,8-tetrahydrobiopterin:NADP+ oxidoreductase (rxn01314): (6R)-L-erythro-5,6,7,8-tetrahydrobiopterin + NADP(+) <=> NADPH + H(+) + (6R)-L-erythro-6,7-dihydrobiopterin [cytoplasm]. Genes: peg.3094. EC 1.5.1.34
- 5,10-methylenetetrahydrofolate:NADP+ oxidoreductase (rxn00907): (6R)-5,10-methylene-5,6,7,8-tetrahydrofolate + NADP(+) <=> (6R)-5,10-methenyltetrahydrofolate + NADPH [cytoplasm]. Genes: peg.4061. EC 1.5.1.5
- 5,6,7,8-tetrahydrofolate:NADP+ oxidoreductase (rxn00686): (6S)-5,6,7,8-tetrahydrofolate + NADP(+) <=> NADPH + H(+) + 7,8-dihydrofolate [cytoplasm]. Genes: peg.2056 or peg.608. EC 1.5.1.3
- Proline dehydrogenase (rxn09188): FADH2 + (S)-1-pyrroline-5-carboxylate + 3 H(+) <=> L-proline + FAD [cytoplasm]. Genes: peg.4860. EC 1.5.-.-, 1.5.8, 1.5.99.8
- dihydrofolate:NADP+ oxidoreductase (rxn01602): NADP(+) + 7,8-dihydrofolate <=> NADPH + H(+) + folate [cytoplasm]. Genes: peg.2056 or peg.608. EC 1.5.1.3
